Protein translocation > chloroplast > thylakoid membrane Sec1 translocation system > component SecY1
Oryza brachyantha, MapMan bin assignment (PLAZA 5.0)

Identifier: 23.1.5.2
Parent bin: Protein translocation > chloroplast > thylakoid membrane Sec1 translocation system

Genes assigned to this bin (1):
- OB08G17430
